Organism: Hordeum vulgare
Source: MapMan bin assignment (PLAZA 5.0)

Genes assigned to this bin (6):
Horvu_MOREX_6H01G177400, Horvu_MOREX_5H01G130900, Horvu_MOREX_4H01G253000, Horvu_MOREX_7H01G374400, Horvu_MOREX_5H01G169300, Horvu_MOREX_5H01G407800

MapMan bin: Solute transport > carrier-mediated transport > IT superfamily > DASS family > dicarboxylate:malate antiporter (DIT)
Identifier: 24.2.7.1.2
Parent bin: Solute transport > carrier-mediated transport > IT superfamily > DASS family
